diacylglycerol biosynthesis (PUFA enrichment in oilseed)

Organism: Eutrema salsugineum
Source: EsalsugineumCyc enzyme list, placed on PMN pathways by enzyme name (computationally predicted pathway/genome database)

Reactions in order:
1. a phosphatidylcholine + a 1,2-diacyl-sn-glycerol => a 1,2-diacyl-sn-glycerol + a phosphatidylcholine (EC 2.7.8; RXN-12386)
   enzyme: phosphatidylcholine:diacylglycerol cholinephosphotransferase, encoded by THHALV10015624M.G, THHALV10021241M.G
2. a phosphatidylcholine + CMP + H+ => a 1,2-diacyl-sn-glycerol + CDP-choline (EC 2.7.8.2; RXN-5781)
   enzyme: diacylglycerol cholinephosphotransferase, encoded by THHALV10007875M.G, THHALV10004378M.G, THHALV10012060M.G

Genes (5): THHALV10015624M.G, THHALV10021241M.G, THHALV10007875M.G, THHALV10004378M.G, THHALV10012060M.G

Identifier: PWY-6804
Pathway class: Fatty Acid and Lipid Biosynthesis
Linked pathways: a phosphatidylcholine -> phospholipid desaturation; a 1,2-diacyl-sn-glycerol -> diacylglycerol and triacylglycerol biosynthesis
Evidence in the reference record: experimental
References: PMID 19833868

Summary (from the reference record of this pathway):
Triacyglycerols (TAG) from vegetable oils are a major source of essential fatty acids in human diet, namely polyunsaturated fatty acids (PUFA) linoleate (18:2) and linolenate (18:3). In oilseeds, TAG is synthesized via the Kennedy pathway, where the precursor diacylglycerol (DAG) is de novo synthesized from glycerol-3-phosphate. In addition to the Kennedy pathway, there are several other paths supplying DAG for TAG biosynthesis during seed development in plants [PMID 19329563]. Since further desaturation of 18:1 to form 18:2 and 18:3 occurs mainly in phosphatidylcholine (PC, see phospholipid desaturation), together, these alternative paths in converting PC to DAG can provide enrichment of the PUFA content in TAG. 1) reverse reaction of CDP-choline:1,2-diacylglycerol cholinephosphotransferase (CPT, 2.7.8.2) Radio tracer studies using microsomes isolated from developing safflower cotyledons indicated that CPT catalyzes a reversible exchange of diacylglycerol moieties between pools of PC and DAG. The maximum activity of CPT coincides with the maximum rate of accumulation of PC and TAG. It is very plausible that the releasing of PUFA-contained DAG from PC, catalyzed by the reverse activity of CPT, may contribute to the enrichment of PUFA in TAG. 2) phosphatidylcholine:diacylglycerol cholinephosphotransferase A novel enzyme was recently isolated from Arabidopsis [PMID 19833868]. The Arabidopsis phosphatidylcholine:diacylglycerol cholinephosphotransferase, encoded by ROD1, catalyzes the transfer of phosphocholine head group from PC to DAG. The interconversion of PC and DAG catalyzed by ROD1 provides a major route through which 18:1 (in DAG) enters PC for further desaturation, and in turn the PUFAs 18:2 and 18:3 (in PC) re-enter to the DAG pool for TAG biosynthesis. Arabidopsis ROD1 mutants had a 40% reduction of 18:2 and 18:3 in the seed TAG. It was postulated that a phospholipase C (3.1.4.3) activity may also generate DAG for TAG synthesis. However no such activity has been reported in developing seeds [PMID 19329563]. Besides the paths depicted here, an acyl editing mechanism also exists that can further enrich PUFA in oilseed TAG [PMID 19329563].
